Pathway: Mycolic acid biosynthesis - Koleobacter methoxysyntrophicus
KEGG pathway kme00074
Organism: Koleobacter methoxysyntrophicus (Prokaryotes > Bacteria > Clostridia > Koleobacter)
Genes are placed on KEGG's reference pathway by orthology. The organism may not use every step.
Class: Metabolism > Lipid metabolism

Reactions
* Malonyl-CoA + Acyl-carrier protein => Malonyl-[acyl-carrier protein]. Malonyl-CoA + Acyl-carrier protein <=> CoA + Malonyl-[acyl-carrier protein] (R01626, EC 2.3.1.39). Catalysed by [acyl-carrier-protein] S-malonyltransferase: fabD (H0A61_02228).
* Apo-[acyl-carrier protein] => Acyl-carrier protein. CoA + Apo-[acyl-carrier protein] <=> Adenosine 3',5'-bisphosphate + Acyl-carrier protein (R01625, EC 2.7.8.7). Catalysed by holo-[acyl-carrier protein] synthase: acpS (H0A61_00185).

Other genes on the map
* acpP (H0A61_02230): Acyl carrier protein [K02078]
